Organism: Cajanus cajan
Source: PlantRegMap (part 2 of 2)
Method: promoter scan with the factor's binding motif, no further support

Genes with the motif in their promoter, continued:
C.cajan_00977, C.cajan_03270, C.cajan_03806, C.cajan_30661, C.cajan_05642, C.cajan_14197, C.cajan_29460, C.cajan_29875, C.cajan_18532, C.cajan_08421, C.cajan_45691, C.cajan_43857, C.cajan_36949, C.cajan_39802, C.cajan_41125, C.cajan_12657, C.cajan_22810, C.cajan_19730, C.cajan_42939, C.cajan_40070, C.cajan_13661, C.cajan_28625, C.cajan_48519, C.cajan_38409, C.cajan_35656,
C.cajan_16012, C.cajan_18570, C.cajan_43235, C.cajan_09791, C.cajan_25813, C.cajan_24577, C.cajan_13657, C.cajan_40962, C.cajan_39249, C.cajan_16499, C.cajan_07222, C.cajan_19345, C.cajan_34651, C.cajan_28273, C.cajan_08082, C.cajan_12877, C.cajan_00797, C.cajan_27574, C.cajan_48329, C.cajan_25078, C.cajan_08094, C.cajan_33056, C.cajan_40976, C.cajan_19472, C.cajan_12540,
C.cajan_30715, C.cajan_44854, C.cajan_06311, C.cajan_44068, C.cajan_08725, C.cajan_12791, C.cajan_11503, C.cajan_04519, C.cajan_41572, C.cajan_46356, C.cajan_45200, C.cajan_22620, C.cajan_11633, C.cajan_10262, C.cajan_08395, C.cajan_37782, C.cajan_40934, C.cajan_01477, C.cajan_01766, C.cajan_13257, C.cajan_26996, C.cajan_12276, C.cajan_42855, C.cajan_07841, C.cajan_37271,
C.cajan_36177, C.cajan_23612, C.cajan_33711, C.cajan_00298, C.cajan_04789, C.cajan_04281, C.cajan_37863, C.cajan_19172, C.cajan_20806, C.cajan_43530, C.cajan_32384, C.cajan_04106, C.cajan_24396, C.cajan_42668, C.cajan_05447, C.cajan_33808, C.cajan_07909, C.cajan_20381, C.cajan_40392, C.cajan_47257, C.cajan_08722, C.cajan_14771, C.cajan_04704, C.cajan_46243, C.cajan_11687,
C.cajan_28270, C.cajan_12378, C.cajan_07268, C.cajan_12613, C.cajan_31213, C.cajan_38244, C.cajan_11500, C.cajan_27209, C.cajan_23309, C.cajan_03469, C.cajan_29870, C.cajan_37938, C.cajan_18217, C.cajan_19378, C.cajan_23259, C.cajan_07202, C.cajan_08901, C.cajan_09735, C.cajan_37846, C.cajan_24724, C.cajan_17953, C.cajan_17453, C.cajan_31273, C.cajan_36588, C.cajan_32584,
C.cajan_46997, C.cajan_27479, C.cajan_47997, C.cajan_34818, C.cajan_21449, C.cajan_11257, C.cajan_42611, C.cajan_24902, C.cajan_00950, C.cajan_29633, C.cajan_32602, C.cajan_30663, C.cajan_14688, C.cajan_33590, C.cajan_19468, C.cajan_28385, C.cajan_24799, C.cajan_27559, C.cajan_18343, C.cajan_05616, C.cajan_26133, C.cajan_04351, C.cajan_35953, C.cajan_08338, C.cajan_01204,
C.cajan_28685, C.cajan_39410, C.cajan_47070, C.cajan_04781, C.cajan_43407, C.cajan_16308, C.cajan_21545, C.cajan_14644, C.cajan_37162, C.cajan_19396, C.cajan_35592, C.cajan_13977, C.cajan_11095, C.cajan_12425, C.cajan_34289, C.cajan_21999, C.cajan_22496, C.cajan_46627, C.cajan_17316, C.cajan_32155, C.cajan_41955, C.cajan_08531, C.cajan_08155, C.cajan_28587, C.cajan_11678,
C.cajan_26906, C.cajan_18178, C.cajan_41944, C.cajan_32351, C.cajan_27582, C.cajan_45277, C.cajan_35124, C.cajan_09294, C.cajan_11638, C.cajan_05923, C.cajan_38380, C.cajan_46912, C.cajan_11817, C.cajan_06059, C.cajan_28196, C.cajan_15600, C.cajan_38206, C.cajan_17050, C.cajan_06649, C.cajan_43418, C.cajan_20150, C.cajan_45296, C.cajan_15780, C.cajan_41238, C.cajan_48432,
C.cajan_18803, C.cajan_39950, C.cajan_07018, C.cajan_26461, C.cajan_36258, C.cajan_31233, C.cajan_06309, C.cajan_25594, C.cajan_25971, C.cajan_47480, C.cajan_38973, C.cajan_36907, C.cajan_26025, C.cajan_29899, C.cajan_28449, C.cajan_03000, C.cajan_41402, C.cajan_21389, C.cajan_33686, C.cajan_27125, C.cajan_01462, C.cajan_12488, C.cajan_09000, C.cajan_24777, C.cajan_23668,
C.cajan_09410, C.cajan_08159, C.cajan_22564, C.cajan_23098, C.cajan_00043, C.cajan_11986, C.cajan_41614, C.cajan_25535, C.cajan_39366, C.cajan_07038, C.cajan_28337, C.cajan_42814, C.cajan_34593, C.cajan_36636, C.cajan_34118, C.cajan_36328, C.cajan_40270, C.cajan_06300, C.cajan_32771, C.cajan_34833, C.cajan_21397, C.cajan_03710, C.cajan_44598, C.cajan_05781, C.cajan_37402,
C.cajan_22229, C.cajan_30557, C.cajan_00252, C.cajan_27935, C.cajan_21685, C.cajan_24561, C.cajan_30323, C.cajan_47303, C.cajan_05806, C.cajan_19724, C.cajan_19406, C.cajan_40310, C.cajan_12483, C.cajan_47280, C.cajan_23046, C.cajan_10225, C.cajan_01985, C.cajan_15567, C.cajan_10286, C.cajan_15226, C.cajan_02579, C.cajan_05770, C.cajan_36517, C.cajan_24422, C.cajan_19864,
C.cajan_42333, C.cajan_40591, C.cajan_22143, C.cajan_00741, C.cajan_47265, C.cajan_11751, C.cajan_14416, C.cajan_39695, C.cajan_43406, C.cajan_30568, C.cajan_31139, C.cajan_27231, C.cajan_09784, C.cajan_08766, C.cajan_21785, C.cajan_22517, C.cajan_04650, C.cajan_28538, C.cajan_27936, C.cajan_12628, C.cajan_14913, C.cajan_11163, C.cajan_17924, C.cajan_24517, C.cajan_02698,
C.cajan_42834, C.cajan_24260, C.cajan_25502, C.cajan_37786, C.cajan_21330, C.cajan_32633, C.cajan_16092, C.cajan_40965, C.cajan_02908, C.cajan_10704, C.cajan_20691, C.cajan_46203, C.cajan_04277, C.cajan_22859, C.cajan_34904, C.cajan_09737, C.cajan_07532, C.cajan_38017, C.cajan_21028, C.cajan_16634, C.cajan_18646, C.cajan_04250, C.cajan_40893, C.cajan_28643, C.cajan_37014,
C.cajan_11853, C.cajan_38808, C.cajan_32849, C.cajan_09732, C.cajan_03180, C.cajan_39568, C.cajan_42543, C.cajan_13162, C.cajan_44684, C.cajan_39730, C.cajan_08896, C.cajan_13413, C.cajan_05123, C.cajan_21978, C.cajan_05019, C.cajan_28239, C.cajan_25228, C.cajan_07460, C.cajan_04107, C.cajan_08073, C.cajan_31161, C.cajan_02585, C.cajan_09155, C.cajan_25489, C.cajan_27765,
C.cajan_14196, C.cajan_05546, C.cajan_13143, C.cajan_14904, C.cajan_00698, C.cajan_34926, C.cajan_40741, C.cajan_25478, C.cajan_03389, C.cajan_42805, C.cajan_07561, C.cajan_01182, C.cajan_03107, C.cajan_07297, C.cajan_04111, C.cajan_05615, C.cajan_48412, C.cajan_16981, C.cajan_20775, C.cajan_07328, C.cajan_45546, C.cajan_10248, C.cajan_41731, C.cajan_24023, C.cajan_07359,
C.cajan_27511, C.cajan_10241, C.cajan_06964, C.cajan_19588, C.cajan_39285, C.cajan_09494, C.cajan_25522, C.cajan_12116, C.cajan_05293, C.cajan_01398, C.cajan_10231, C.cajan_17338, C.cajan_16465, C.cajan_04787, C.cajan_28100, C.cajan_31762, C.cajan_23177, C.cajan_10857, C.cajan_37082, C.cajan_32991, C.cajan_47163, C.cajan_35857, C.cajan_32197, C.cajan_28182, C.cajan_48659,
C.cajan_11745, C.cajan_06748, C.cajan_39413, C.cajan_18942, C.cajan_08768, C.cajan_27939, C.cajan_46854, C.cajan_39766, C.cajan_23360, C.cajan_18484, C.cajan_27829, C.cajan_12752, C.cajan_24071, C.cajan_29714, C.cajan_20508, C.cajan_07154, C.cajan_11159, C.cajan_19604, C.cajan_45230, C.cajan_33539, C.cajan_13828, C.cajan_47391, C.cajan_28036, C.cajan_03614, C.cajan_26354,
C.cajan_09590, C.cajan_29642, C.cajan_16431, C.cajan_46772, C.cajan_36457, C.cajan_07570, C.cajan_09022, C.cajan_19365, C.cajan_18806, C.cajan_21252, C.cajan_20878, C.cajan_32260, C.cajan_23620, C.cajan_07777, C.cajan_34340, C.cajan_00123, C.cajan_31586, C.cajan_42841, C.cajan_36301, C.cajan_09463, C.cajan_03611, C.cajan_13417, C.cajan_41408, C.cajan_28942, C.cajan_11353,
C.cajan_09248, C.cajan_29463, C.cajan_01576, C.cajan_32011, C.cajan_34951, C.cajan_10086, C.cajan_03942, C.cajan_29273, C.cajan_07188, C.cajan_01303, C.cajan_32953, C.cajan_03208, C.cajan_46152, C.cajan_19687, C.cajan_34414, C.cajan_41455, C.cajan_17684, C.cajan_36976, C.cajan_19916, C.cajan_47746, C.cajan_06310, C.cajan_15839, C.cajan_06958, C.cajan_20528, C.cajan_48354,
C.cajan_10649, C.cajan_25411, C.cajan_07901, C.cajan_47370, C.cajan_33211, C.cajan_01039, C.cajan_25584, C.cajan_12467, C.cajan_37990, C.cajan_29266, C.cajan_33237, C.cajan_11571, C.cajan_33165, C.cajan_00299, C.cajan_29643, C.cajan_31209, C.cajan_14183, C.cajan_40427, C.cajan_45227, C.cajan_44436, C.cajan_15932, C.cajan_39687, C.cajan_35224, C.cajan_39848, C.cajan_33920,
C.cajan_17635, C.cajan_46739, C.cajan_23865, C.cajan_26923, C.cajan_31099, C.cajan_15461, C.cajan_11258, C.cajan_33872, C.cajan_37337, C.cajan_39783, C.cajan_46545, C.cajan_28214, C.cajan_21595, C.cajan_12808, C.cajan_00088, C.cajan_24510, C.cajan_11011, C.cajan_44008, C.cajan_08692, C.cajan_32971, C.cajan_09098, C.cajan_36979, C.cajan_36474, C.cajan_20564, C.cajan_35881,
C.cajan_33726, C.cajan_48489, C.cajan_44648, C.cajan_42571, C.cajan_23617, C.cajan_30156, C.cajan_02967, C.cajan_23292, C.cajan_40256, C.cajan_44460, C.cajan_18604, C.cajan_25644, C.cajan_25054, C.cajan_17472, C.cajan_37279, C.cajan_31923, C.cajan_39171, C.cajan_20913, C.cajan_37209, C.cajan_25298, C.cajan_35388, C.cajan_26098, C.cajan_11080, C.cajan_25440, C.cajan_36707,
C.cajan_46692, C.cajan_18067, C.cajan_35390, C.cajan_08779, C.cajan_36127, C.cajan_21374, C.cajan_31594, C.cajan_29611, C.cajan_10197, C.cajan_25457, C.cajan_47268, C.cajan_02061, C.cajan_24882, C.cajan_27191, C.cajan_03190, C.cajan_29986, C.cajan_41310, C.cajan_19407, C.cajan_38734, C.cajan_08897, C.cajan_26228, C.cajan_46591, C.cajan_04730, C.cajan_38297, C.cajan_34687,
C.cajan_43333, C.cajan_45621, C.cajan_35631, C.cajan_12457, C.cajan_19380, C.cajan_44287, C.cajan_21856, C.cajan_22905, C.cajan_37769, C.cajan_25225, C.cajan_29617, C.cajan_06465, C.cajan_22313, C.cajan_14946, C.cajan_39692, C.cajan_14903, C.cajan_37384, C.cajan_15398, C.cajan_46250, C.cajan_21434, C.cajan_42745, C.cajan_13184, C.cajan_46634, C.cajan_25970, C.cajan_43989,
C.cajan_26771, C.cajan_44898, C.cajan_37518, C.cajan_27803, C.cajan_43258, C.cajan_43546, C.cajan_08076, C.cajan_15397, C.cajan_00997, C.cajan_21253, C.cajan_10104, C.cajan_03476, C.cajan_14469, C.cajan_20765, C.cajan_22886, C.cajan_24115, C.cajan_27351, C.cajan_44005, C.cajan_20086, C.cajan_01746, C.cajan_47074, C.cajan_13830, C.cajan_16563, C.cajan_45700, C.cajan_22776,
C.cajan_21258, C.cajan_13091, C.cajan_00316, C.cajan_11538, C.cajan_42071, C.cajan_41797, C.cajan_09626, C.cajan_19206, C.cajan_22959, C.cajan_32426, C.cajan_32118, C.cajan_24829, C.cajan_37934, C.cajan_05214, C.cajan_45636, C.cajan_41905, C.cajan_24991, C.cajan_03432, C.cajan_05908, C.cajan_08078, C.cajan_37267, C.cajan_00311, C.cajan_20537, C.cajan_23681, C.cajan_00218,
C.cajan_05288, C.cajan_40254, C.cajan_08220, C.cajan_08448, C.cajan_38820, C.cajan_41980, C.cajan_44557, C.cajan_30446, C.cajan_03726, C.cajan_04982, C.cajan_04601, C.cajan_02643, C.cajan_11217, C.cajan_12815, C.cajan_25205, C.cajan_30104, C.cajan_12210, C.cajan_01091, C.cajan_42885, C.cajan_36289, C.cajan_04095, C.cajan_43509, C.cajan_25144, C.cajan_08436, C.cajan_17333,
C.cajan_05828, C.cajan_09038, C.cajan_03812, C.cajan_05287, C.cajan_38603, C.cajan_43480, C.cajan_07832, C.cajan_10548, C.cajan_13374, C.cajan_26839, C.cajan_10862, C.cajan_13311, C.cajan_44105, C.cajan_04936, C.cajan_30120, C.cajan_09906, C.cajan_17065, C.cajan_04154, C.cajan_05300, C.cajan_10378, C.cajan_29238, C.cajan_26953, C.cajan_20315, C.cajan_16965, C.cajan_12669,
C.cajan_03210, C.cajan_22889, C.cajan_32008, C.cajan_16625, C.cajan_15935, C.cajan_09581, C.cajan_36197, C.cajan_23163, C.cajan_29412, C.cajan_08217, C.cajan_08008, C.cajan_04710, C.cajan_19918, C.cajan_21775, C.cajan_04568, C.cajan_25796, C.cajan_26933, C.cajan_40728, C.cajan_00689, C.cajan_02949, C.cajan_04371, C.cajan_04693, C.cajan_05884, C.cajan_26255, C.cajan_23849,
C.cajan_41016, C.cajan_25620, C.cajan_19540, C.cajan_12365, C.cajan_23093, C.cajan_38775, C.cajan_27438, C.cajan_07966, C.cajan_33459, C.cajan_27785, C.cajan_13472, C.cajan_42312, C.cajan_10180, C.cajan_41533, C.cajan_09333, C.cajan_07336, C.cajan_23789, C.cajan_22729, C.cajan_14826, C.cajan_26415, C.cajan_15312, C.cajan_37560, C.cajan_09028, C.cajan_16775, C.cajan_21456,
C.cajan_46287, C.cajan_04274, C.cajan_30468, C.cajan_32053, C.cajan_12606, C.cajan_14195, C.cajan_19622, C.cajan_42268, C.cajan_12333, C.cajan_25652, C.cajan_08337, C.cajan_41579, C.cajan_47638, C.cajan_30676, C.cajan_01428, C.cajan_40551, C.cajan_13084, C.cajan_45490, C.cajan_09532, C.cajan_12137, C.cajan_09968, C.cajan_24133, C.cajan_00375, C.cajan_01107, C.cajan_02947,
C.cajan_23007, C.cajan_42552, C.cajan_00358, C.cajan_00970, C.cajan_48022, C.cajan_25360, C.cajan_15072, C.cajan_03088, C.cajan_10348, C.cajan_17227, C.cajan_32915, C.cajan_22745, C.cajan_20190, C.cajan_19651, C.cajan_16830, C.cajan_03992, C.cajan_07936, C.cajan_24473, C.cajan_08535, C.cajan_05682, C.cajan_41038, C.cajan_30127, C.cajan_08250, C.cajan_41523, C.cajan_36792,
C.cajan_07376, C.cajan_03156, C.cajan_10505, C.cajan_32103, C.cajan_06744, C.cajan_23878, C.cajan_32096, C.cajan_30082, C.cajan_12846, C.cajan_02409, C.cajan_07644, C.cajan_15889, C.cajan_12321, C.cajan_15129, C.cajan_13822, C.cajan_40031, C.cajan_20494, C.cajan_06643, C.cajan_29430, C.cajan_45317, C.cajan_04572, C.cajan_02614, C.cajan_10218, C.cajan_11160, C.cajan_23799,
C.cajan_19955, C.cajan_31995, C.cajan_25828, C.cajan_10538, C.cajan_16925, C.cajan_42207, C.cajan_45514, C.cajan_35065, C.cajan_44031, C.cajan_11097, C.cajan_48093, C.cajan_43768, C.cajan_26568, C.cajan_01252, C.cajan_09754, C.cajan_44035, C.cajan_38272, C.cajan_03745, C.cajan_14163, C.cajan_14188, C.cajan_22475, C.cajan_35942, C.cajan_25539, C.cajan_31071, C.cajan_29351,
C.cajan_25045, C.cajan_24091, C.cajan_23449, C.cajan_35676, C.cajan_17660, C.cajan_19570, C.cajan_12971, C.cajan_15505, C.cajan_09487, C.cajan_30300, C.cajan_43960, C.cajan_46843, C.cajan_23233, C.cajan_37689, C.cajan_15686, C.cajan_21223, C.cajan_20523, C.cajan_19154, C.cajan_46011, C.cajan_07354, C.cajan_25273, C.cajan_12461, C.cajan_06069, C.cajan_23371, C.cajan_08170,
C.cajan_38020, C.cajan_42936, C.cajan_33092, C.cajan_12578, C.cajan_21759, C.cajan_28414, C.cajan_22315, C.cajan_30039, C.cajan_44993, C.cajan_47691, C.cajan_46556, C.cajan_25125, C.cajan_30458, C.cajan_25893, C.cajan_23324, C.cajan_29871, C.cajan_29362, C.cajan_14600, C.cajan_12356, C.cajan_33560, C.cajan_32873, C.cajan_43335, C.cajan_29519, C.cajan_30325, C.cajan_42063,
C.cajan_31931, C.cajan_43477, C.cajan_29952, C.cajan_38957, C.cajan_02330, C.cajan_35274, C.cajan_20443, C.cajan_34613, C.cajan_48287, C.cajan_11301, C.cajan_22458, C.cajan_22931, C.cajan_47054, C.cajan_33757, C.cajan_31001, C.cajan_03746, C.cajan_36838, C.cajan_08040, C.cajan_07466, C.cajan_07864, C.cajan_45846, C.cajan_33372, C.cajan_08996, C.cajan_41778, C.cajan_17904,
C.cajan_45187, C.cajan_00890, C.cajan_34765, C.cajan_00056, C.cajan_39921, C.cajan_38013, C.cajan_02311, C.cajan_38086, C.cajan_34071, C.cajan_36394, C.cajan_29061, C.cajan_03439, C.cajan_33442, C.cajan_27256, C.cajan_03674, C.cajan_09507, C.cajan_10724, C.cajan_11537, C.cajan_03994, C.cajan_41175, C.cajan_43189, C.cajan_08193, C.cajan_26405, C.cajan_17319, C.cajan_27248,
C.cajan_05571, C.cajan_30520, C.cajan_44442, C.cajan_40379, C.cajan_14345, C.cajan_38099, C.cajan_02891, C.cajan_10619, C.cajan_21572, C.cajan_40057, C.cajan_31221, C.cajan_08663, C.cajan_40968, C.cajan_41909, C.cajan_11660, C.cajan_38497, C.cajan_20822, C.cajan_47583, C.cajan_44525, C.cajan_30688, C.cajan_08048, C.cajan_06657, C.cajan_43062, C.cajan_06248, C.cajan_01076,
C.cajan_13902, C.cajan_23710, C.cajan_09573, C.cajan_03767, C.cajan_23795, C.cajan_08405, C.cajan_38252, C.cajan_29438, C.cajan_31289, C.cajan_37999, C.cajan_43169, C.cajan_08430, C.cajan_26210, C.cajan_23144, C.cajan_24514, C.cajan_15650, C.cajan_11140, C.cajan_10365, C.cajan_48483, C.cajan_10669, C.cajan_17829, C.cajan_39136, C.cajan_10985, C.cajan_39256, C.cajan_01875,
C.cajan_26226, C.cajan_17556, C.cajan_14401, C.cajan_27588, C.cajan_38644, C.cajan_00021, C.cajan_21481, C.cajan_21071, C.cajan_48539, C.cajan_08956, C.cajan_44147, C.cajan_22382, C.cajan_29346, C.cajan_18317, C.cajan_34544, C.cajan_47625, C.cajan_13107, C.cajan_19927, C.cajan_43606, C.cajan_46415, C.cajan_34393, C.cajan_07416, C.cajan_38619, C.cajan_02892, C.cajan_15726,
C.cajan_26307, C.cajan_35744, C.cajan_28277, C.cajan_12645, C.cajan_04860, C.cajan_23719, C.cajan_10690, C.cajan_45212, C.cajan_10361, C.cajan_01238, C.cajan_07993, C.cajan_24714, C.cajan_29030, C.cajan_40501, C.cajan_39391, C.cajan_04674, C.cajan_37928, C.cajan_47765, C.cajan_47202, C.cajan_25520, C.cajan_24463, C.cajan_14485, C.cajan_22516, C.cajan_25765, C.cajan_14337,
C.cajan_11967, C.cajan_28507, C.cajan_23023, C.cajan_45128, C.cajan_22667, C.cajan_17912, C.cajan_25714, C.cajan_35997, C.cajan_01331, C.cajan_32631, C.cajan_09164, C.cajan_21705, C.cajan_42351, C.cajan_41618, C.cajan_13700, C.cajan_43397, C.cajan_06653, C.cajan_21832, C.cajan_34462, C.cajan_40440, C.cajan_30499, C.cajan_47228, C.cajan_23336, C.cajan_47332, C.cajan_10148,
C.cajan_14030, C.cajan_14963, C.cajan_19834, C.cajan_07050, C.cajan_37582, C.cajan_30100, C.cajan_30666, C.cajan_40851, C.cajan_06102, C.cajan_45887, C.cajan_21793, C.cajan_01046, C.cajan_25602, C.cajan_14860, C.cajan_44039, C.cajan_20071, C.cajan_05827, C.cajan_15582, C.cajan_06790, C.cajan_24041, C.cajan_45878, C.cajan_09101, C.cajan_45818, C.cajan_44752, C.cajan_13252,
C.cajan_05164, C.cajan_12502, C.cajan_09719, C.cajan_13826, C.cajan_05262, C.cajan_42618, C.cajan_40237, C.cajan_48331, C.cajan_38950, C.cajan_21069, C.cajan_40152, C.cajan_18210, C.cajan_31790, C.cajan_12426, C.cajan_20748, C.cajan_46786, C.cajan_18132, C.cajan_12523, C.cajan_30804, C.cajan_09135, C.cajan_37208, C.cajan_23764, C.cajan_46609, C.cajan_44761, C.cajan_18807,
C.cajan_16566, C.cajan_11557, C.cajan_19102, C.cajan_15985, C.cajan_08308, C.cajan_30419, C.cajan_32876, C.cajan_01099, C.cajan_02779, C.cajan_37921, C.cajan_19656, C.cajan_06038, C.cajan_47087, C.cajan_26216, C.cajan_15866, C.cajan_29177, C.cajan_00230, C.cajan_45702, C.cajan_22661, C.cajan_27606, C.cajan_42488, C.cajan_04194, C.cajan_00984, C.cajan_26311, C.cajan_27301,
C.cajan_12352, C.cajan_01459, C.cajan_24757, C.cajan_19449, C.cajan_32156, C.cajan_19068, C.cajan_15167, C.cajan_31598, C.cajan_07550, C.cajan_32479, C.cajan_12536, C.cajan_25053, C.cajan_15655, C.cajan_45056, C.cajan_09970, C.cajan_07511, C.cajan_05461, C.cajan_38248, C.cajan_34378, C.cajan_24270, C.cajan_21570, C.cajan_42150, C.cajan_26621, C.cajan_32936, C.cajan_26799,
C.cajan_15264, C.cajan_29064, C.cajan_40386, C.cajan_05186, C.cajan_17138, C.cajan_09489, C.cajan_22733, C.cajan_31310, C.cajan_08258, C.cajan_30923, C.cajan_06997, C.cajan_14653, C.cajan_04994, C.cajan_37850, C.cajan_46570, C.cajan_44832, C.cajan_28392, C.cajan_27949, C.cajan_26010, C.cajan_46575, C.cajan_07663, C.cajan_40675, C.cajan_34476, C.cajan_30231, C.cajan_25413,
C.cajan_02660, C.cajan_31234, C.cajan_13785, C.cajan_17708, C.cajan_21846, C.cajan_32630, C.cajan_48210, C.cajan_01031, C.cajan_10596, C.cajan_23580, C.cajan_47118, C.cajan_36765, C.cajan_41056, C.cajan_47044, C.cajan_41346, C.cajan_46652, C.cajan_03457, C.cajan_11458, C.cajan_12767, C.cajan_00277, C.cajan_23378, C.cajan_01502, C.cajan_28619, C.cajan_07122, C.cajan_24525,
C.cajan_22636, C.cajan_28348, C.cajan_08579, C.cajan_41297, C.cajan_07549, C.cajan_42083, C.cajan_36478, C.cajan_38427, C.cajan_12879, C.cajan_31659, C.cajan_24918, C.cajan_13875, C.cajan_16638, C.cajan_11502, C.cajan_22604, C.cajan_07083, C.cajan_04846, C.cajan_11298, C.cajan_32567, C.cajan_19819, C.cajan_30034, C.cajan_22777, C.cajan_39067, C.cajan_32188, C.cajan_36256,
C.cajan_18278, C.cajan_00164, C.cajan_19291, C.cajan_19626, C.cajan_07450, C.cajan_33659, C.cajan_33882, C.cajan_29190, C.cajan_01779, C.cajan_05724, C.cajan_00066, C.cajan_27042, C.cajan_26968, C.cajan_08069, C.cajan_19173, C.cajan_22765, C.cajan_09799, C.cajan_07942, C.cajan_47731, C.cajan_22342, C.cajan_00167, C.cajan_26316, C.cajan_30226, C.cajan_40738, C.cajan_02773,
C.cajan_16515, C.cajan_42940, C.cajan_17235, C.cajan_05746, C.cajan_11406, C.cajan_15491, C.cajan_24113, C.cajan_34344, C.cajan_01232, C.cajan_46956, C.cajan_27130, C.cajan_45328, C.cajan_42086, C.cajan_32990, C.cajan_23417, C.cajan_00048, C.cajan_33494, C.cajan_29533, C.cajan_19613, C.cajan_23197, C.cajan_37197, C.cajan_01102, C.cajan_26022, C.cajan_11327, C.cajan_48439,
C.cajan_03360, C.cajan_09238, C.cajan_18226, C.cajan_43698, C.cajan_09474, C.cajan_32940, C.cajan_20736, C.cajan_16061, C.cajan_26178, C.cajan_10171, C.cajan_12271, C.cajan_20238, C.cajan_03103, C.cajan_24930, C.cajan_44170, C.cajan_32787, C.cajan_07437, C.cajan_44387, C.cajan_29974, C.cajan_07360, C.cajan_05371, C.cajan_11259, C.cajan_26987, C.cajan_22632, C.cajan_25873,
C.cajan_31389

Regulon: C.cajan_24044 targets
